MapMan bin: Vesicle trafficking > multi-pathway trafficking regulation > target membrane fusion > SNARE membrane fusion complexes > Qa-type SNARE components > SYP2-group component
Species: Cucumis sativus
Database: MapMan bin assignment (MapMan store resource 536)
Identifier: 22.5.3.1.1.2
Parent bin: Vesicle trafficking > multi-pathway trafficking regulation > target membrane fusion > SNARE membrane fusion complexes > Qa-type SNARE components

Genes assigned to this bin (1):
- csav3_3g001490
